Sulfur relay system - Keratinibaculum paraultunense
KEGG pathway kpar04122
Organism: Keratinibaculum paraultunense (Prokaryotes > Bacteria > other Bacillota > Keratinibaculum)
Derived from the reference map by orthology, which does not show that the pathway is active here.
Class: Genetic Information Processing > Folding, sorting and degradation

## Interactions and regulation (reference wiring, genes placed by orthology)
* Key: -> activation, -| inhibition, => induced expression, =| repressed expression, --- binding, -+- dissociation, ..> indirect effect, -/- lost interaction, ... state change.
* nifS/JL105_03560 [iscS] -> JL105_09210 [tusA]
* nifS/JL105_03560 [iscS] -> thiI
* thiI --- thiF
* thiS -> thiF

## Genes
* JL105_03560: cysteine desulfurase [K04487; EC 2.8.1.7]
* nifS (JL105_04450): cysteine desulfurase NifS [K04487; EC 2.8.1.7]
* JL105_09210: sulfurtransferase TusA family protein [K04085; EC 2.8.1.-]
* mnmA (JL105_02925): tRNA 2-thiouridine(34) synthase MnmA [K00566; EC 2.8.1.13]
* thiI (JL105_03565): tRNA 4-thiouridine(8) synthase ThiI [K03151; EC 2.8.1.4]
* thiS (JL105_02570): sulfur carrier protein ThiS [K03154]
* thiF (JL105_02565): sulfur carrier protein ThiS adenylyltransferase ThiF [K03148; EC 2.7.7.73]
